orange1.1g023210m.g targets
Citrus sinensis, PlantRegMap

Method: promoter scan with the factor's binding motif, no further support

Genes with the motif in their promoter (223):
orange1.1g000163m.g, orange1.1g000615m.g, orange1.1g001057m.g, orange1.1g001526m.g, orange1.1g001620m.g, orange1.1g001693m.g, orange1.1g002259m.g, orange1.1g003059m.g, orange1.1g003135m.g, orange1.1g003203m.g, orange1.1g003206m.g, orange1.1g003250m.g, orange1.1g003288m.g, orange1.1g003798m.g, orange1.1g003898m.g, orange1.1g005040m.g, orange1.1g005102m.g, orange1.1g005465m.g, orange1.1g005604m.g, orange1.1g005950m.g, orange1.1g006068m.g, orange1.1g006196m.g, orange1.1g006897m.g, orange1.1g007159m.g, orange1.1g007181m.g,
orange1.1g007316m.g, orange1.1g007452m.g, orange1.1g007680m.g, orange1.1g007985m.g, orange1.1g008016m.g, orange1.1g008282m.g, orange1.1g008575m.g, orange1.1g008819m.g, orange1.1g008826m.g, orange1.1g008882m.g, orange1.1g009449m.g, orange1.1g009645m.g, orange1.1g009648m.g, orange1.1g009658m.g, orange1.1g009917m.g, orange1.1g009966m.g, orange1.1g009992m.g, orange1.1g010004m.g, orange1.1g010102m.g, orange1.1g010171m.g, orange1.1g010190m.g, orange1.1g010332m.g, orange1.1g010547m.g, orange1.1g010918m.g, orange1.1g010944m.g,
orange1.1g011138m.g, orange1.1g011146m.g, orange1.1g011587m.g, orange1.1g011826m.g, orange1.1g012534m.g, orange1.1g013446m.g, orange1.1g014206m.g, orange1.1g014598m.g, orange1.1g015633m.g, orange1.1g015688m.g, orange1.1g016173m.g, orange1.1g016339m.g, orange1.1g016353m.g, orange1.1g016585m.g, orange1.1g016644m.g, orange1.1g016748m.g, orange1.1g017440m.g, orange1.1g018790m.g, orange1.1g018802m.g, orange1.1g019345m.g, orange1.1g019644m.g, orange1.1g019738m.g, orange1.1g020172m.g, orange1.1g020255m.g, orange1.1g020291m.g,
orange1.1g020373m.g, orange1.1g020553m.g, orange1.1g021580m.g, orange1.1g022046m.g, orange1.1g022130m.g, orange1.1g022146m.g, orange1.1g022286m.g, orange1.1g022287m.g, orange1.1g022334m.g, orange1.1g022464m.g, orange1.1g022485m.g, orange1.1g022763m.g, orange1.1g022893m.g, orange1.1g023898m.g, orange1.1g024968m.g, orange1.1g025558m.g, orange1.1g026145m.g, orange1.1g026739m.g, orange1.1g026795m.g, orange1.1g027157m.g, orange1.1g027803m.g, orange1.1g027819m.g, orange1.1g027983m.g, orange1.1g028217m.g, orange1.1g028342m.g,
orange1.1g028458m.g, orange1.1g028535m.g, orange1.1g028589m.g, orange1.1g028801m.g, orange1.1g029890m.g, orange1.1g030198m.g, orange1.1g030357m.g, orange1.1g030757m.g, orange1.1g031955m.g, orange1.1g032187m.g, orange1.1g032422m.g, orange1.1g032814m.g, orange1.1g033386m.g, orange1.1g033455m.g, orange1.1g033530m.g, orange1.1g033820m.g, orange1.1g033886m.g, orange1.1g033931m.g, orange1.1g034139m.g, orange1.1g034332m.g, orange1.1g034371m.g, orange1.1g034387m.g, orange1.1g035081m.g, orange1.1g035698m.g, orange1.1g035770m.g,
orange1.1g036144m.g, orange1.1g036160m.g, orange1.1g036200m.g, orange1.1g036327m.g, orange1.1g036329m.g, orange1.1g036423m.g, orange1.1g036525m.g, orange1.1g037191m.g, orange1.1g037277m.g, orange1.1g037305m.g, orange1.1g037503m.g, orange1.1g037749m.g, orange1.1g037871m.g, orange1.1g037904m.g, orange1.1g037968m.g, orange1.1g038233m.g, orange1.1g038661m.g, orange1.1g038804m.g, orange1.1g039069m.g, orange1.1g039205m.g, orange1.1g039222m.g, orange1.1g039536m.g, orange1.1g039577m.g, orange1.1g039596m.g, orange1.1g039626m.g,
orange1.1g039720m.g, orange1.1g039748m.g, orange1.1g039923m.g, orange1.1g040029m.g, orange1.1g040185m.g, orange1.1g040221m.g, orange1.1g040324m.g, orange1.1g040664m.g, orange1.1g040734m.g, orange1.1g040744m.g, orange1.1g040884m.g, orange1.1g040988m.g, orange1.1g041003m.g, orange1.1g041089m.g, orange1.1g041158m.g, orange1.1g041353m.g, orange1.1g041527m.g, orange1.1g041588m.g, orange1.1g041826m.g, orange1.1g041852m.g, orange1.1g041937m.g, orange1.1g042426m.g, orange1.1g042443m.g, orange1.1g042453m.g, orange1.1g042483m.g,
orange1.1g042862m.g, orange1.1g042990m.g, orange1.1g043101m.g, orange1.1g043541m.g, orange1.1g043577m.g, orange1.1g043631m.g, orange1.1g043668m.g, orange1.1g043989m.g, orange1.1g044281m.g, orange1.1g044473m.g, orange1.1g044488m.g, orange1.1g044553m.g, orange1.1g044732m.g, orange1.1g044897m.g, orange1.1g044962m.g, orange1.1g044989m.g, orange1.1g045101m.g, orange1.1g045305m.g, orange1.1g045341m.g, orange1.1g045342m.g, orange1.1g045404m.g, orange1.1g045456m.g, orange1.1g045554m.g, orange1.1g045786m.g, orange1.1g045859m.g,
orange1.1g046050m.g, orange1.1g046062m.g, orange1.1g046207m.g, orange1.1g046343m.g, orange1.1g046389m.g, orange1.1g046498m.g, orange1.1g046554m.g, orange1.1g046844m.g, orange1.1g047036m.g, orange1.1g047111m.g, orange1.1g047166m.g, orange1.1g047288m.g, orange1.1g047337m.g, orange1.1g047344m.g, orange1.1g047395m.g, orange1.1g047582m.g, orange1.1g047603m.g, orange1.1g047629m.g, orange1.1g047719m.g, orange1.1g048067m.g, orange1.1g048463m.g, orange1.1g048742m.g, orange1.1g048818m.g
